Organism: Serratia oryzae. Proteins placed by automatic annotation (unreviewed entries).

Sub-pathway: 4-amino-4-deoxy-alpha-L-arabinose undecaprenyl phosphate from UDP-4-deoxy-4-formamido-beta-L-arabinose and undecaprenyl phosphate
Step 1 of 2: undecaprenyl-phosphate 4-deoxy-4-formamido-L-arabinose transferase (EC 2.4.2.53). Genes: arnC (BMI79_02160, A0A1S8CPC8)
  UDP-4-deoxy-4-formamido-beta-L-arabinose + di-trans,octa-cis-undecaprenyl phosphate = 4-deoxy-4-formamido-alpha-L-arabinopyranosyl di-trans,octa-cis-undecaprenyl phosphate + UDP [RHEA:27722]
Step 2 of 2: 4-deoxy-4-formamido-L-arabinose-phosphoundecaprenol deformylase (EC 3.5.1.n3). Genes: arnD (BMI79_02150, A0A1S8CPV6)
  4-deoxy-4-formamido-alpha-L-arabinopyranosyl di-trans,octa-cis-undecaprenyl phosphate + H2O = 4-amino-4-deoxy-alpha-L-arabinopyranosyl di-trans,octa-cis-undecaprenyl phosphate + formate [RHEA:27734]

Pathway: 4-amino-4-deoxy-alpha-L-arabinose undecaprenyl phosphate biosynthesis (glycolipid biosynthesis) in Serratia oryzae.
